Pathway: ABC transporters - Fructilactobacillus hinvesii
KEGG pathway fhin02010
Organism: Fructilactobacillus hinvesii (Prokaryotes > Bacteria > Bacilli > Fructilactobacillus)
Projected from a reference pathway through KEGG orthologs, so not all of it need apply to this organism.
Class: Environmental Information Processing > Membrane transport

## Interactions and regulation (reference wiring, genes placed by orthology)
* Orthophosphate is linked to the complex of pstB + pstA + pstC + M3M39_00155 [pstS] (relation type not given).
* Orthophosphoric monoester is linked to the complex of phnC + phnE + M3M39_02855 [phnD] (relation type not given).
* L-Aspartate/L-Glutamate/L-Glutamine is linked to the complex of M3M39_01405 [peb1A] + M3M39_01410 [peb1B]/M3M39_01415 [peb1B] + M3M39_01400 [peb1C] (relation type not given).
* L-Cystine is linked to the complex of M3M39_04160 [tcyC] + M3M39_04155 [tcyB] + M3M39_04150 [tcyA] (relation type not given).
* L-Arginine/L-Lysine/L-Histidine is linked to the complex of M3M39_04740 [artQ]/M3M39_04745 [artQ] + M3M39_04750 [artR] (relation type not given).
* Betaine/Choline/L-Proline is linked to the complex of M3M39_02445 [proV] + M3M39_02440 [proW] + M3M39_02435 [proX] (relation type not given).
* D-Methionine is linked to the complex of M3M39_01745 [metN] + M3M39_01750 [metI] + M3M39_01670 [metQ] group (M3M39_01670 [metQ], M3M39_01735 [metQ], M3M39_03445 [metQ], M3M39_03450 [metQ], M3M39_04230 [metQ]) (relation type not given).
* Oligopeptide is linked to the complex of M3M39_02305 [oppF] + M3M39_02310 [oppD] + M3M39_02315 [oppC] + M3M39_02320 [oppB] + M3M39_02325 [oppA] (relation type not given).
* Biotin is linked to M3M39_01610 [bioY] (relation type not given).
* Biotin is linked to the complex of M3M39_00270 [ecfT] group (M3M39_00270 [ecfT], M3M39_01600 [ecfT], M3M39_02150 [ecfT], M3M39_03140 [ecfT]) + M3M39_02140 [ecfA1]/M3M39_03130 [ecfA1] + M3M39_01610 [bioY] + M3M39_02145 [ecfA2]/M3M39_03135 [ecfA2] (relation type not given).

## Genes
* M3M39_02435: glycine/betaine ABC transporter [K02002]
* M3M39_02440: ABC transporter permease subunit [K02001]
* M3M39_02445: glycine betaine/L-proline ABC transporter ATP-binding protein [K02000; EC 7.6.2.9]
* M3M39_00155: phosphate ABC transporter substrate-binding protein [K02040]
* pstC (M3M39_00150): phosphate ABC transporter permease subunit PstC [K02037]
* pstA (M3M39_00145): phosphate ABC transporter permease PstA [K02038]
* pstB (M3M39_00135): phosphate ABC transporter ATP-binding protein PstB [K02036; EC 7.3.2.1]
* pstB (M3M39_00140): phosphate ABC transporter ATP-binding protein PstB [K02036; EC 7.3.2.1]
* M3M39_02855: phosphate/phosphite/phosphonate ABC transporter substrate-binding protein [K02044]
* phnE (M3M39_02865): phosphonate ABC transporter, permease protein PhnE [K02042]
* phnE (M3M39_02870): phosphonate ABC transporter, permease protein PhnE [K02042]
* phnC (M3M39_02860): phosphonate ABC transporter ATP-binding protein [K02041; EC 7.3.2.2]
* M3M39_01405: transporter substrate-binding domain-containing protein [K10039]
* M3M39_01410: amino acid ABC transporter permease [K10040]
* M3M39_01415: amino acid ABC transporter permease [K10040]
* M3M39_01400: amino acid ABC transporter ATP-binding protein [K10041; EC 7.4.2.1]
* M3M39_04150: transporter substrate-binding domain-containing protein [K02424]
* M3M39_04155: amino acid ABC transporter permease [K10009]
* M3M39_04160: amino acid ABC transporter ATP-binding protein [K10010; EC 7.4.2.1]
* M3M39_04740: ABC transporter substrate-binding protein/permease [K17077]
* M3M39_04745: ABC transporter substrate-binding protein/permease [K17077]
* M3M39_04750: amino acid ABC transporter ATP-binding protein [K23060; EC 7.4.2.1]
* M3M39_01670: MetQ/NlpA family ABC transporter substrate-binding protein [K02073]
* M3M39_01735: MetQ/NlpA family ABC transporter substrate-binding protein [K02073]
* M3M39_03445: MetQ/NlpA family ABC transporter substrate-binding protein [K02073]
* M3M39_03450: MetQ/NlpA family ABC transporter substrate-binding protein [K02073]
* M3M39_04230: MetQ/NlpA family ABC transporter substrate-binding protein [K02073]
* M3M39_01750: ABC transporter permease [K02072]
* M3M39_01745: methionine ABC transporter ATP-binding protein [K02071]
* M3M39_02325: peptide ABC transporter substrate-binding protein [K15580]
* M3M39_02320: ABC transporter permease [K15581]
* M3M39_02315: ABC transporter permease [K15582]
* M3M39_02310: ABC transporter ATP-binding protein [K15583]
* M3M39_02305: ATP-binding cassette domain-containing protein [K10823]
* M3M39_01610: biotin transporter BioY [K03523]
* M3M39_00270: energy-coupling factor transporter transmembrane protein EcfT [K16785]
* M3M39_01600: energy-coupling factor transporter transmembrane protein EcfT [K16785]
* M3M39_02150: energy-coupling factor transporter transmembrane protein EcfT [K16785]
* M3M39_03140: energy-coupling factor transporter transmembrane protein EcfT [K16785]
* M3M39_02140: energy-coupling factor transporter ATPase [K16786; EC 7.-.-.-]
* M3M39_03130: energy-coupling factor transporter ATPase [K16786; EC 7.-.-.-]
* M3M39_02145: ATP-binding cassette domain-containing protein [K16787; EC 7.-.-.-]
* M3M39_03135: energy-coupling factor transporter ATPase [K16787; EC 7.-.-.-]
* M3M39_02550: ABC transporter ATP-binding protein/permease [K18104; EC 7.6.2.2]
* cydC (M3M39_01965): thiol reductant ABC exporter subunit CydC [K16012]
* cydD (M3M39_01960): thiol reductant ABC exporter subunit CydD [K16013]
* M3M39_04210: ATP-binding cassette domain-containing protein [K19350]
